One subsystem of AGORA2 Alloiococcus otitis ATCC 51267, a genome-scale metabolic model of Alloiococcus otitis ATCC 51267, version 2.01: 8 reactions and 8 genes.

1. 3-deoxy-D-arabino-heptulosonate 7-phosphate synthetase, EC 4.1.2.15
   D-Erythrose 4-phosphate + H2O + Phosphoenolpyruvate -> 2-Dehydro-3-deoxy-D-arabino-heptonate 7-phosphate + phosphate  (cytosol)
   Genes: HMPREF9698_RS05950 and unknown genes

2. 3-dehydroquinate synthase, EC 4.2.3.4
   2-Dehydro-3-deoxy-D-arabino-heptonate 7-phosphate -> 3-Dehydroquinate + phosphate  (cytosol)
   Genes: HMPREF9698_RS05980

3. 3-dehydroquinate dehydratase, irreversible, EC 4.2.1.10
   3-Dehydroquinate -> 3-Dehydroshikimate + H2O  (cytosol)
   Genes: HMPREF9698_RS05960

4. shikimate dehydrogenase, EC 1.1.1.25
   3-Dehydroshikimate + H+ + NADPH <-> NADP+ + Shikimate  (cytosol)
   Genes: HMPREF9698_RS05965

5. Phenylalanine Transaminase, EC 2.6.1.1, 2.6.1.42, 2.6.1.5, 2.6.1.57, 2.6.1.58, 2.6.1.9
   2-Oxoglutarate + L-phenylalanine <-> L-glutamate + keto-phenylpyruvate  (cytosol)
   Genes: HMPREF9698_RS02155 and unknown gene

6. L-Phenylalanine Carboxy-Lyase, EC 4.1.1.28, 4.1.1.53
   H+ + L-phenylalanine -> CO2 + 2-phenylethanamine  (cytosol)
   Genes: HMPREF9698_RS07170

7. 3-phosphoshikimate 1-carboxyvinyltransferase, EC 2.5.1.19
   Phosphoenolpyruvate + Shikimate 5-phosphate <-> 5-O-(1-Carboxyvinyl)-3-phosphoshikimate + phosphate  (cytosol)
   Genes: HMPREF9698_RS05975

8. chorismate synthase, EC 4.2.3.5
   5-O-(1-Carboxyvinyl)-3-phosphoshikimate -> chorismate + phosphate  (cytosol)
   Genes: HMPREF9698_RS05970

Genes: HMPREF9698_RS05970, HMPREF9698_RS05950, HMPREF9698_RS05980, HMPREF9698_RS05960, HMPREF9698_RS02155, HMPREF9698_RS07170, HMPREF9698_RS05975, HMPREF9698_RS05965

Subsystem: Phenylalanine metabolism